# Protein homeostasis > ubiquitin-proteasome system > ubiquitin-fold protein conjugation > ubiquitin conjugation (ubiquitylation) > ubiquitin-ligase E3 activities > RING-domain E3 ligase activities > RING-v-class E3 ligase

Organism: Zea mays
Source: MapMan bin assignment (PLAZA 5.0)

Genes assigned to this bin (15):
LOC100282425, LOC103627315, LOC100304255, LOC100281338, LOC100284524, LOC100193371, LOC100280854, LOC100281740, LOC103635082, LOC100194121, LOC100283719, LOC100284144, LOC100193856, LOC100284488, LOC100194187

Identifier: 19.2.2.1.4.3.4
Parent bin: Protein homeostasis > ubiquitin-proteasome system > ubiquitin-fold protein conjugation > ubiquitin conjugation (ubiquitylation) > ubiquitin-ligase E3 activities > RING-domain E3 ligase activities
